Alanine and Aspartate Metabolism in Kordia algicida OT 1
Subsystem of EMBL GEMs Kordia algicida OT 1, a genome-scale metabolic model of Kordia algicida OT 1. It holds 7 reactions and 11 genes.
The model file names no subsystems; reactions are grouped by the subsystem or pathway that their identifiers have in BiGG, VMH, KEGG or MetaCyc, so a group may be only a fragment of its pathway.

1. Alanine racemase (ALAR), EC 5.1.1.1
   L-Alanine ⇌ D-Alanine  (cytosol)
   Genes: WP_007095783.1

2. D-Amino acid dehydrogenase (DAAD), EC 1.4.99.1
   D-Alanine + FAD + H2O → FADH2 + Ammonium + Pyruvate  (cytosol)
   Genes: WP_007093884.1

3. L-alanine transaminase (ALATA_L), EC 2.6.1.2
   2-Oxoglutarate + L-Alanine ⇌ L-Glutamate + Pyruvate  (cytosol)
   Genes: WP_007095086.1 or WP_007096968.1

4. Aspartate transaminase (ASPTA), EC 2.6.1.1
   2-Oxoglutarate + L-Aspartate ⇌ L-Glutamate + Oxaloacetate  (cytosol)
   Genes: WP_007095086.1 or WP_007095340.1 or WP_007096871.1 or WP_007096968.1

5. L-asparaginase (ASNNpp), EC 3.5.1.38
   L-Asparagine + H2O → L-Aspartate + Ammonium  (periplasm)
   Genes: WP_007096369.1

6. L-asparaginase (ASNN), EC 3.5.1.38
   L-Asparagine + H2O → L-Aspartate + Ammonium  (cytosol)
   Genes: WP_007095976.1 or WP_007096369.1 or WP_007096448.1

7. Asparagine synthase (glutamine-hydrolysing) (ASNS1), EC 6.3.5.4
   L-Aspartate + ATP + L-Glutamine + H2O → AMP + L-Asparagine + L-Glutamate + H+ + Diphosphate  (cytosol)
   Genes: WP_007092738.1 or WP_007094836.1

Genes: WP_007095783.1, WP_007095086.1, WP_007096968.1, WP_007095976.1, WP_007096369.1, WP_007096448.1, WP_007092738.1, WP_007094836.1, WP_007095340.1, WP_007096871.1, WP_007093884.1